Organism: Acer truncatum
Source: MapMan bin assignment (PLAZA 5.0)

Genes assigned to this bin (2):
- Atru.chr3.2173
- Atru.chr3.3642

MapMan bin: Multi-process regulation > SnRK1-kinase regulatory system > SnRK1-activating protein kinase (GRIK)
Identifier: 27.3.2
Parent bin: Multi-process regulation > SnRK1-kinase regulatory system
